Acarbose and validamycin biosynthesis - Xanthomonas axonopodis Xac29-1
KEGG pathway xao00525
Organism: Xanthomonas axonopodis Xac29-1 (Prokaryotes > Bacteria > other Gammaproteobacteria > Xanthomonas)
The steps and any description are KEGG's general ones. This genome's genes are matched to them by orthology.
Class: Metabolism > Biosynthesis of other secondary metabolites

Reactions
D-Glucose 1-phosphate => dTDP-glucose. dTTP + D-Glucose 1-phosphate <=> Diphosphate + dTDP-glucose (R02328, EC 2.7.7.24). Catalysed by glucose-1-phosphate thymidylyltransferase: XAC29_18245.
dTDP-glucose => dTDP-4-oxo-6-deoxy-D-glucose. dTDP-glucose <=> dTDP-4-oxo-6-deoxy-D-glucose + H2O (R06513, EC 4.2.1.46). Catalysed by dTDP-glucose 4,6-dehydratase: XAC29_18250.

Compounds on the reference map, across all species
D-Glucose 1-phosphate; dTDP-glucose; dTDP-4-amino-4,6-dideoxy-D-glucose; Acarbose; dTDP-4-oxo-6-deoxy-D-glucose; Validamycin A; 2-epi-5-epi-Valiolone; 2-epi-5-epi-Valiolone 7-phosphate; 5-epi-Valiolone 7-phosphate; 5-epi-Valiolone; 2-Keto-5-epi-valiolone; Valienone; Valienone 7-phosphate; Salbostatin; Cetoniacytone A; Validoxylamine A; alpha-D-Sedoheptulopyranose 7-phosphate; Acarbose 7IV-phosphate; 5-epi-Valiolol 7-phosphate; 1-epi-Valienol 7-phosphate; 1,7-Diphospho-1-epi-valienol; NDP-1-epi-valienol 7-phosphate; dTDP-acarviose-7-phosphate; 1-epi-Valienol 1-phosphate; NDP-1-epi-valienol; Salbostatin 6'-phosphate; Validamine 7-phosphate; Validone 7-phosphate; Validoxylamine A 7'-phosphate; 2-Amino-5-epi-valiolone; 2-Aminovalienone; Cetoniacytone B; Validamycin B; Valienol 1-phosphate; GDP-valienol; Valienol 7-phosphate

Related pathways
Pentose phosphate pathway; Amino sugar and nucleotide sugar metabolism
